Histidine metabolism in Mycobacterium iranicum DSM 45541
Subsystem of EMBL GEMs Mycobacterium iranicum DSM 45541, a genome-scale metabolic model of Mycobacterium iranicum DSM 45541. It holds 11 reactions and 14 genes.
The model file names no subsystems; reactions are grouped by the subsystem or pathway that their identifiers have in BiGG, VMH, KEGG or MetaCyc, so a group may be only a fragment of its pathway.

1. Allantoate amidinohydrolase  reversible, EC 3.5.3.4
   Allantoate + H2O ⇌ (-)-Ureidoglycolate + Urea  (cytosol)
   Genes: WP_085177532.1

2. Phosphoribosylpyrophosphate synthetase, EC 2.7.6.1
   ATP + Alpha-D-Ribose 5-phosphate ⇌ AMP + H+ + 5-Phospho-alpha-D-ribose 1-diphosphate  (cytosol)
   Genes: ACZ02S_RS24030 [WP_024448042_1]

3. ATP phosphoribosyltransferase, EC 2.4.2.17
   ATP + 5-Phospho-alpha-D-ribose 1-diphosphate → Diphosphate + 1-(5-Phosphoribosyl)-ATP  (cytosol)
   Genes: hisG [WP_024445782_1]

4. Phosphoribosyl-ATP pyrophosphatase, EC 3.6.1.31
   H2O + 1-(5-Phosphoribosyl)-ATP → H+ + Diphosphate + 1-(5-Phosphoribosyl)-AMP  (cytosol)
   Genes: WP_085172572.1

5. Phosphoribosyl-AMP cyclohydrolase, EC 3.5.4.19
   H2O + 1-(5-Phosphoribosyl)-AMP → 1-(5-Phosphoribosyl)-5-[(5-phosphoribosylamino)methylideneamino]imidazole-4-carboxamide  (cytosol)
   Genes: WP_085175620.1

6. 1-(5-phosphoribosyl)-5-[(5-phosphoribosylamino)methylideneamino)imidazole-4-carboxamide isomerase, EC 5.3.1.16
   1-(5-Phosphoribosyl)-5-[(5-phosphoribosylamino)methylideneamino]imidazole-4-carboxamide ⇌ 5-[(5-phospho-1-deoxyribulos-1-ylamino)methylideneamino]-1-(5-phosphoribosyl)imidazole-4-carboxamide  (cytosol)
   Genes: WP_085175626.1

7. Imidazole-glycerol-3-phosphate synthase, EC 4.1.3.-
   L-Glutamine + 5-[(5-phospho-1-deoxyribulos-1-ylamino)methylideneamino]-1-(5-phosphoribosyl)imidazole-4-carboxamide → 5-Amino-1-(5-Phospho-D-ribosyl)imidazole-4-carboxamide + D-erythro-1-(Imidazol-4-yl)glycerol 3-phosphate + L-Glutamate + H+  (cytosol)
   Genes: WP_085175622.1

8. Imidazoleglycerol-phosphate dehydratase, EC 4.2.1.19
   D-erythro-1-(Imidazol-4-yl)glycerol 3-phosphate → H2O + 3-(Imidazol-4-yl)-2-oxopropyl phosphate  (cytosol)
   Genes: hisB [WP_024446343_1] or WP_085173057.1

9. Histidinol-phosphate transaminase, EC 2.6.1.9
   L-Glutamate + 3-(Imidazol-4-yl)-2-oxopropyl phosphate → 2-Oxoglutarate + L-Histidinol phosphate  (cytosol)
   Genes: WP_085175630.1 or WP_085176406.1

10. Histidinol-phosphatase, EC 3.1.3.15
   H2O + L-Histidinol phosphate → L-Histidinol + Phosphate  (cytosol)
   Genes: WP_085171631.1 or WP_085173057.1

11. Histidinol dehydrogenase, EC 1.1.1.23
   H2O + L-Histidinol + 2 Nicotinamide adenine dinucleotide → 3 H+ + L-Histidine + 2 Nicotinamide adenine dinucleotide - reduced  (cytosol)
   Genes: hisD [WP_024446345_1] or WP_085174390.1